# Glycosphingolipid biosynthesis - globo and isoglobo series - Fulmarus glacialis (Northern fulmar)
KEGG pathway fga00603
Organism: Fulmarus glacialis (Northern fulmar) (Eukaryotes > Animals > Birds > other Neoaves)
Derived from the reference map by orthology, which does not show that the pathway is active here.
Class: Metabolism > Glycan biosynthesis and metabolism

[Glycosphingolipid biosynthesis, globo-series, LacCer => Gb4Cer (module M00068, complete in this genome)]
1) Lactosylceramide => Globotriaosylceramide. UDP-D-galactose + Lactosylceramide <=> UDP + Globotriaosylceramide (R05960, EC 2.4.1.228). Catalysed by lactosylceramide 4-alpha-galactosyltransferase: 104069850, 104072168.
2) Globotriaosylceramide => Globoside. UDP-N-acetyl-D-galactosamine + Globotriaosylceramide <=> UDP + Globoside (R05962, EC 2.4.1.79). Catalysed by galactosylgalactosylglucosylceramide beta-D-acetylgalactosaminyltransferase: B3GALNT1 (104080350).

[Further reactions]
  iGb3-Cer => iGb4-Cer. UDP-N-acetyl-D-galactosamine + iGb3-Cer <=> UDP + iGb4-Cer (R11321, EC 2.4.1.79). Catalysed by galactosylgalactosylglucosylceramide beta-D-acetylgalactosaminyltransferase: B3GALNT1.
  iGb4-Cer => (Gal)2 (GalNAc)2 (Glc)1 (Cer)1. UDP-N-acetyl-D-galactosamine + iGb4-Cer <=> UDP + G02977 (R11322, EC 2.4.1.88). Catalysed by globoside alpha-N-acetylgalactosaminyltransferase: GBGT1 (104079573).
  Globotriaosylceramide => Lactosylceramide. H2O + Globotriaosylceramide <=> D-Galactose + Lactosylceramide (R05961, EC 3.2.1.22). Catalysed by alpha-galactosidase: GLA (104074308).
  Globoside => Globotriaosylceramide. H2O + Globoside <=> N-Acetyl-D-galactosamine + Globotriaosylceramide (R05963, EC 3.2.1.52). Catalysed by hexosaminidase: 104069365, HEXA (104077049).
  Globoside => Galactosylgloboside. UDP-D-galactose + Globoside <=> UDP + Galactosylgloboside (R05964, EC 2.4.1.-). Catalysed by beta-1,3-galactosyltransferase 5: B3GALT5 (104079029).
  (Gal)4 (GalNAc)1 (Glc)1 (GlcNAc)1 (Cer)1 => (Gal)4 (GalNAc)1 (Glc)1 (GlcNAc)1 (LFuc)1 (Cer)1. GDP-L-fucose + G00103 <=> GDP + G00104 (R05904, EC 2.4.1.152). Catalysed by 4-galactosyl-N-acetylglucosaminide 3-alpha-L-fucosyltransferase: FUT9 (104073804).
  Galactosylgloboside => Monosialylgalactosylgloboside. CMP-N-acetylneuraminate + Galactosylgloboside <=> CMP + Monosialylgalactosylgloboside (R05967, EC 2.4.3.2). Catalysed by beta-galactoside alpha-2,3-sialyltransferase (sialyltransferase 4A): 104071643.
  Globo-H => Globo-A. Globo-H + UDP-N-acetyl-D-galactosamine <=> Globo-A + UDP (R13171, EC 2.4.1.40). Catalysed by histo-blood group ABO system transferase: 104080004.
  Globo-H => Globo-B. Globo-H + UDP-D-galactose <=> Globo-B + UDP (R13172, EC 2.4.1.37). Catalysed by histo-blood group ABO system transferase: 104080004.
  Globoside => Forssman antigen. UDP-N-acetyl-D-galactosamine + Globoside <=> UDP + Forssman antigen (R05965, EC 2.4.1.88). Catalysed by globoside alpha-N-acetylgalactosaminyltransferase: GBGT1.
  Forssman antigen => Globoside. H2O + Forssman antigen <=> N-Acetyl-D-galactosamine + Globoside (R05966, EC 3.2.1.49). Catalysed by alpha-N-acetylgalactosaminidase: NAGA (104078318).
  Globoside => IV4-alpha-Gal-Gb4Cer. UDP-D-galactose + Globoside <=> UDP + IV4-alpha-Gal-Gb4Cer (R11376, EC 2.4.1.228). Catalysed by lactosylceramide 4-alpha-galactosyltransferase: 104069850, 104072168.
  IV4-alpha-Gal-Gb4Cer => NORint. UDP-N-acetyl-D-galactosamine + IV4-alpha-Gal-Gb4Cer <=> UDP + NORint (R11379, EC 2.4.1.79). Catalysed by galactosylgalactosylglucosylceramide beta-D-acetylgalactosaminyltransferase: B3GALNT1.
  NORint => NOR2 antigen. UDP-D-galactose + NORint <=> UDP + NOR2 antigen (R11377, EC 2.4.1.228). Catalysed by lactosylceramide 4-alpha-galactosyltransferase: 104069850, 104072168.

[Modules complete in this genome]
  Glycosphingolipid biosynthesis, globo-series, LacCer => Gb4Cer (M00068)
